Multi-process regulation > ppGpp (hyperphosphorylated guanylate) signalling > ppGpp hydrolase (RSH1)
Physcomitrium patens, MapMan bin assignment (MapMan store resource 542)

Identifier: 27.13.3
Parent bin: Multi-process regulation > ppGpp (hyperphosphorylated guanylate) signalling

Genes assigned to this bin (2):
- pp3c16_7020v3.1
- pp3c6_15190v3.1
